Respiration in Prevotella albensis DSM 11370
Subsystem of AGORA2 Prevotella albensis DSM 11370, a genome-scale metabolic model of Prevotella albensis DSM 11370, version 2.01. It holds 6 reactions and 1 gene.
Reactions are grouped by the subsystem they have in other AGORA2 strains.

1. ATP synthase (four protons for one ATP), periplasmatic
   ADP [cytoplasm] + 4 H+ [periplasm] + phosphate [cytoplasm] => ATP [cytoplasm] + H2O [cytoplasm] + 3 H+ [cytoplasm]

2. cytochrome oxidase bd (menaquinol-8: 2 protons), periplasmatic
   2 H+ [cytoplasm] + Menaquinol 8 [cytoplasm] + 0.5 O2 [cytoplasm] => H2O [cytoplasm] + 2 H+ [periplasm] + Menaquinone 8 [cytoplasm]

3. cytochrome oxidase bd (ubiquinol-8: 2 protons), periplasmatic
   2 H+ [cytoplasm] + 0.5 O2 [cytoplasm] + Ubiquinol-8 [cytoplasm] => H2O [cytoplasm] + 2 H+ [periplasm] + Ubiquinone-8 [cytoplasm]

4. flavin reductase (NAD), EC 1.5.1.36, 1.5.1.41
   H+ + NADH + Riboflavin => NAD+ + Reduced riboflavin  (cytoplasm)
   Genes: g.207235.CDS.1421

5. hydrogenase (ubiquinone-8: 2 protons), periplasmatic
   Hydrogen [cytoplasm] + 2 H+ [cytoplasm] + Ubiquinone-8 [cytoplasm] => 2 H+ [periplasm] + Ubiquinol-8 [cytoplasm]

6. NADH dehydrogenase (ubiquinone-8 & 3.5 protons), periplasmatic
   4.5 H+ [cytoplasm] + NADH [cytoplasm] + Ubiquinone-8 [cytoplasm] => 3.5 H+ [periplasm] + NAD+ [cytoplasm] + Ubiquinol-8 [cytoplasm]